Target: 4930579G24Rik
Organism: Mus musculus (translated from human by orthology)
Evidence: text mining, prediction, high-throughput screens or automatic expansion of pathway diagrams; not curated as such by hand
Identifier: Q3UUX7
Protein name: Uncharacterized protein C4orf46 homolog

Text-mined or predicted regulation:
- E2f4 (Transcription factor E2F4) regulates transcription of 4930579G24Rik [HTRIdb, PAZAR, DoRothEA confidence D; PMID 17531812]
- Transcription factors without a cited paper, each regulates transcription of 4930579G24Rik: Atf4 [ReMap, DoRothEA confidence D]; Cebpb, Gata1, Nrf1 [ENCODE-proximal]; Ctcf, Foxa1, Gata3 [PAZAR, DoRothEA confidence D]